One subsystem of EMBL GEMs Polymorphum gilvum SL003B 26A1, a genome-scale metabolic model of Polymorphum gilvum SL003B 26A1: 5 reactions and 7 genes.
The model file names no subsystems; reactions are grouped by the subsystem or pathway that their identifiers have in BiGG, VMH, KEGG or MetaCyc, so a group may be only a fragment of its pathway.

- Flavin adenine dinucleotide oxidized + Glycerol 3-phosphate → Dihydroxyacetone phosphate + Flavin adenine dinucleotide reduced in the cytosol. Glycerol-3-phosphate dehydrogenase (FAD) (EC 1.1.99.5), encoded by WP_049792550.1.
- H+ + Nicotinamide adenine dinucleotide phosphate - reduced + Succinic semialdehyde ⇌ Gamma-hydroxybutyrate + Nicotinamide adenine dinucleotide phosphate in the cytosol. Gamma-hydroxybutyrate dehydrogenase (NADPH) (EC 1.1.1.-, 1.1.1.), encoded by WP_083812087.1.
- Myo-Inositol + Nicotinamide adenine dinucleotide → H+ + Nicotinamide adenine dinucleotide - reduced + 2-Inosose in the cytosol. Inositol 2-dehydrogenase (EC 1.1.1.18), encoded by WP_013651147.1 or WP_013651852.1.
- Acetoacetate + Succinyl-CoA → Acetoacetyl-CoA + Succinate in the cytosol. 3-oxoacid CoA-transferase (Succinyl-CoA: acetoacetate) (EC 2.8.3.5), encoded by WP_013654248.1 or WP_013654249.1 or (WP_013654248.1 and WP_013654249.1).
- ATP + Phosphate + Pyruvate → AMP + H+ + Phosphoenolpyruvate + Diphosphate in the cytosol. Pyruvate,phosphate dikinase. (EC 2.7.9.1), encoded by WP_013652357.1.

Subsystem: Central Metabolism